Menaquinone biosynthesis in Methyloglobulus morosus KoM1

Class: Quinol/quinone metabolism. Proteins placed by automatic annotation (unreviewed entries).

Sub-pathway: menaquinol from 1,4-dihydroxy-2-naphthoate
Step 2 of 2: demethylmenaquinone methyltransferase (EC 2.1.1.163); 2-methoxy-6-polyprenyl-1,4-benzoquinol methylase (EC 2.1.1.201). Genes: ubiE (MGMO_155c00150, V5B404)
  a 2-demethylmenaquinol + S-adenosyl-L-methionine = a menaquinol + S-adenosyl-L-homocysteine + H(+) [RHEA:42640]
  a 2-methoxy-6-(all-trans-polyprenyl)benzene-1,4-diol + S-adenosyl-L-methionine = a 5-methoxy-2-methyl-3-(all-trans-polyprenyl)benzene-1,4-diol + S-adenosyl-L-homocysteine + H(+) [RHEA:28286]
